Fructose and mannose metabolism in Schizophyllum commune (strain H4-8 / FGSC 9210)
Subsystem of Path2Models BMID000000140610, a genome-scale metabolic model of Schizophyllum commune (strain H4-8 / FGSC 9210). It holds 16 reactions and 16 genes.
The model assigns no subsystems; reactions are grouped by the KEGG pathway of their KEGG reaction, so a group may be only a fragment of its pathway. Arrows are two-way because the pipeline did not curate directions.

1. D-fructose-1,6-bisphosphate D-glyceraldehyde-3-phosphate-lyase (glycerone-phosphate-forming) (MNXR2184_i), EC 4.1.2.13
   D-fructofuranose 1,6-bisphosphate(4-) ⇌ D-glyceraldehyde 3-phosphate + glycerone phosphate  (intracellular)
   Genes: SCHCODRAFT_02629535 [SCHCODRAFT_56855] or SCHCODRAFT_02615209 [SCHCODRAFT_75321]

2. D-glyceraldehyde-3-phosphate aldose-ketose-isomerase (MNXR5115_i), EC 5.3.1.1
   glycerone phosphate ⇌ D-glyceraldehyde 3-phosphate  (intracellular)
   Genes: SCHCODRAFT_02642095 [SCHCODRAFT_71461]

3. D-Fructose 1-phosphate D-glyceraldehyde-3-phosphate-lyase (MNXR2185_i), EC 4.1.2.13
   D-glyceraldehyde + glycerone phosphate ⇌ D-fructofuranose 1-phosphate(2-)  (intracellular)
   Genes: SCHCODRAFT_02629535 [SCHCODRAFT_56855] or SCHCODRAFT_02615209 [SCHCODRAFT_75321]

4. ATP:D-fructose-6-phosphate 1-phosphotransferase (MNXR39694_i), EC 2.7.1.11
   H(+) + D-fructofuranose 1,6-bisphosphate(4-) + ADP ⇌ ATP + beta-D-fructofuranose 6-phosphate(2-)  (intracellular)
   Genes: SCHCODRAFT_02625516 [SCHCODRAFT_82322] or SCHCODRAFT_02607718 [SCHCODRAFT_74131]

5. D-Fructose-1,6-bisphosphate 1-phosphohydrolase (MNXR39683_i), EC 3.1.3.11
   H2O + D-fructofuranose 1,6-bisphosphate(4-) ⇌ beta-D-fructofuranose 6-phosphate(2-) + phosphate  (intracellular)
   Genes: SCHCODRAFT_02607718 [SCHCODRAFT_74131] or SCHCODRAFT_02625516 [SCHCODRAFT_82322]

6. ATP:D-fructose 6-phosphotransferase (MNXR35952_i), EC 2.7.1.1, 2.7.1.4
   H(+) + ADP + beta-D-fructofuranose 6-phosphate(2-) ⇌ beta-D-fructofuranose + ATP  (intracellular)
   Genes: SCHCODRAFT_02624360 [SCHCODRAFT_72484] or SCHCODRAFT_02616310 [SCHCODRAFT_81799]

7. D-Glucitol:NAD+ 2-oxidoreductase (MNXR55906_i), EC 1.1.1.12, 1.1.1.14, 1.1.1.15, 1.1.1.9
   H(+) + NADH(2-) + beta-D-fructofuranose ⇌ D-glucitol + NAD(+)  (intracellular)
   Genes: SCHCODRAFT_02495855 [SCHCODRAFT_85048]

8. beta-D-fructose-2,6-bisphosphate 2-phosphohydrolase (MNXR35756_i), EC 3.1.3.25, 3.1.3.46
   H2O + beta-D-fructofuranose 2,6-bisphosphate(4-) ⇌ beta-D-fructofuranose 6-phosphate(2-) + phosphate  (intracellular)
   Genes: SCHCODRAFT_02502424 [SCHCODRAFT_55543] or SCHCODRAFT_02641317 [SCHCODRAFT_60710]

9. D-mannose-6-phosphate aldose-ketose-isomerase (MNXR35641_i), EC 5.3.1.8
   beta-D-fructofuranose 6-phosphate(2-) ⇌ D-mannopyranose 6-phosphate(2-)  (intracellular)
   Genes: SCHCODRAFT_02634915 [SCHCODRAFT_236671] or SCHCODRAFT_02620263 [SCHCODRAFT_54767]

10. ATP:D-mannose 6-phosphotransferase (MNXR2949_i), EC 2.7.1.1, 2.7.1.7
   H(+) + D-mannopyranose 6-phosphate(2-) + ADP ⇌ D-mannopyranose + ATP  (intracellular)
   Genes: SCHCODRAFT_02624360 [SCHCODRAFT_72484] or SCHCODRAFT_02616310 [SCHCODRAFT_81799]

11. Protein-N(pai)-phosphohistidine:sugar N(pai)-phosphotransferase (MNXR15097_i), EC 2.7.1.69
   2 H(+) + D-mannopyranose 6-phosphate(2-) + Protein histidine ⇌ D-mannopyranose + Protein N(pi)-phospho-L-histidine  (intracellular)
   Genes: SCHCODRAFT_02624360 [SCHCODRAFT_72484] or SCHCODRAFT_02616310 [SCHCODRAFT_81799]

12. D-mannose 6-phosphate 1,6-phosphomutase (MNXR4351_i), EC 5.4.2.8
   alpha-D-mannose 1-phosphate(2-) ⇌ D-mannopyranose 6-phosphate(2-)  (intracellular)
   Genes: SCHCODRAFT_02496110 [SCHCODRAFT_67243]

13. GDP-L-fucose:NADP+ 4-oxidoreductase (3,5-epimerizing) (MNXR2597_i), EC 1.1.1.271
   H(+) + GDP-4-dehydro-6-deoxy-alpha-D-mannose(2-) + NADPH ⇌ GDP-beta-L-fucose(2-) + NADP(+)  (intracellular)
   Genes: SCHCODRAFT_02628322 [SCHCODRAFT_77280]

14. GDP-mannose 4,6-hydro-lyase (GDP-4-dehydro-6-deoxy-D-mannose-forming) (MNXR2783_i), EC 4.2.1.47
   H2O + GDP-4-dehydro-6-deoxy-alpha-D-mannose(2-) ⇌ GDP-alpha-D-mannose  (intracellular)
   Genes: SCHCODRAFT_02628332 [SCHCODRAFT_16219]

15. GTP:alpha-D-mannose-1-phosphate guanylyltransferase (MNXR3412_i), EC 2.7.7.13
   H(+) + GTP + alpha-D-mannose 1-phosphate(2-) ⇌ diphosphate(3-) + GDP-alpha-D-mannose  (intracellular)
   Genes: SCHCODRAFT_02567361 [SCHCODRAFT_80649]

16. GDP:D-mannose-1-phosphate guanylyltransferase (MNXR55693_i), EC 2.7.7.22
   H(+) + GDP-alpha-D-mannose + phosphate ⇌ H(+) + GDP(2-) + alpha-D-mannose 1-phosphate(2-)  (intracellular)
   Genes: SCHCODRAFT_02567361 [SCHCODRAFT_80649]